A KEGG organism pathway
Organism: Neisseria lisongii (Prokaryotes > Bacteria > Betaproteobacteria > Neisseria)
Derived from the reference map by orthology, which does not show that the pathway is active here.

## Genes
  rpsA (PJU73_03920): 30S ribosomal protein S1 [K02945]
  rpsB (PJU73_07680): 30S ribosomal protein S2 [K02967]
  rpsC (PJU73_08770): 30S ribosomal protein S3 [K02982]
  rpsD (PJU73_08865): 30S ribosomal protein S4 [K02986]
  rpsE (PJU73_08825): 30S ribosomal protein S5 [K02988]
  rpsF (PJU73_04685): 30S ribosomal protein S6 [K02990]
  rpsG (PJU73_08700): 30S ribosomal protein S7 [K02992]
  rpsH (PJU73_08810): 30S ribosomal protein S8 [K02994]
  rpsI (PJU73_06760): 30S ribosomal protein S9 [K02996]
  rpsJ (PJU73_08715): 30S ribosomal protein S10 [K02946]
  rpsK (PJU73_08860): 30S ribosomal protein S11 [K02948]
  rpsL (PJU73_08695): 30S ribosomal protein S12 [K02950]
  rpsM (PJU73_08855): 30S ribosomal protein S13 [K02952]
  rpsN (PJU73_08805): 30S ribosomal protein S14 [K02954]
  rpsO (PJU73_01935): 30S ribosomal protein S15 [K02956]
  rpsP (PJU73_06115): 30S ribosomal protein S16 [K02959]
  rpsQ (PJU73_08785): 30S ribosomal protein S17 [K02961]
  rpsR (PJU73_04675): 30S ribosomal protein S18 [K02963]
  rpsS (PJU73_08760): 30S ribosomal protein S19 [K02965]
  rpsT (PJU73_00740): 30S ribosomal protein S20 [K02968]
  rpsU (PJU73_05605): 30S ribosomal protein S21 [K02970]
  rplA (PJU73_08670): 50S ribosomal protein L1 [K02863]
  rplB (PJU73_08755): 50S ribosomal protein L2 [K02886]
  rplC (PJU73_08740): 50S ribosomal protein L3 [K02906]
  rplD (PJU73_08745): 50S ribosomal protein L4 [K02926]
  rplE (PJU73_08800): 50S ribosomal protein L5 [K02931]
  rplF (PJU73_08815): 50S ribosomal protein L6 [K02933]
  rplL (PJU73_08680): 50S ribosomal protein L7/L12 [K02935]
  rplI (PJU73_04670): 50S ribosomal protein L9 [K02939]
  rplJ (PJU73_08675): 50S ribosomal protein L10 [K02864]
  rplK (PJU73_08665): 50S ribosomal protein L11 [K02867]
  rplM (PJU73_06755): 50S ribosomal protein L13 [K02871]
  rplN (PJU73_08790): 50S ribosomal protein L14 [K02874]
  rplO (PJU73_08835): 50S ribosomal protein L15 [K02876]
  rplP (PJU73_08775): 50S ribosomal protein L16 [K02878]
  rplQ (PJU73_08875): 50S ribosomal protein L17 [K02879]
  rplR (PJU73_08820): 50S ribosomal protein L18 [K02881]
  rplS (PJU73_06130): 50S ribosomal protein L19 [K02884]
  rplT (PJU73_01440): 50S ribosomal protein L20 [K02887]
  rplU (PJU73_00200): 50S ribosomal protein L21 [K02888]
  rplV (PJU73_08765): 50S ribosomal protein L22 [K02890]
  rplW (PJU73_08750): 50S ribosomal protein L23 [K02892]
  rplX (PJU73_08795): 50S ribosomal protein L24 [K02895]
  PJU73_03170: 50S ribosomal protein L25/general stress protein Ctc [K02897]
  rpmA (PJU73_00205): 50S ribosomal protein L27 [K02899]
  rpmB (PJU73_06630): 50S ribosomal protein L28 [K02902]
  rpmC (PJU73_08780): 50S ribosomal protein L29 [K02904]
  rpmD (PJU73_08830): 50S ribosomal protein L30 [K02907]
  PJU73_05335: type B 50S ribosomal protein L31 [K02909]
  rpmE (PJU73_07520): 50S ribosomal protein L31 [K02909]
  rpmF (PJU73_09535): 50S ribosomal protein L32 [K02911]
  rpmG (PJU73_06635): 50S ribosomal protein L33 [K02913]
  rpmH (PJU73_09570): 50S ribosomal protein L34 [K02914]
  rpmI (PJU73_01435): 50S ribosomal protein L35 [K02916]
  ykgO (PJU73_05340): type B 50S ribosomal protein L36 [K02919]
  rpmJ (PJU73_08850): 50S ribosomal protein L36 [K02919]
  rrf (PJU73_05550): 5S ribosomal RNA [K01985]

The pathway described above: Ribosome - Neisseria lisongii
KEGG pathway nls03010
Class: Genetic Information Processing > Translation
